EMBL GEMs Pisciglobus halotolerans DSM 27630: Reactions with no subsystem
Organism: Pisciglobus halotolerans DSM 27630
8 reactions and 8 genes.

reaction | equation | compartment | EC | gene rule | PMID
CYSLY3: Cysteine lyase (nadph) | L-Cysteine + H+ + Nicotinamide adenine dinucleotide phosphate - reduced => L-Alanine + Hydrogen sulfide + Nicotinamide adenine dinucleotide phosphate | cytosol | - | WP_092093057.1 | -
Growth: Biomass reaction | 0.000215957 10-Formyltetrahydrofolate + 0.497466 L-Alanine + 0.000215957 S-Adenosyl-L-methionine + 0.286451 L-Arginine + 0.233442 L-Asparagine + 0.233442 L-Aspartate + 52.4155 ATP + 0.00504062 Calcium + 0.00504062 Chloride + 0.000557809 Coenzyme A + 9.68419e-05 Co2+ + 0.129292 CTP + 0.000686609 Cu2+ + 0.0886878 L-Cysteine + 0.0253397 DATP + 0.0261638 DCTP + 0.0261638 DGTP + 0.0253397 DTTP + 0.000215957 Flavin adenine dinucleotide oxidized + 0.00650293 Fe2+ + 0.00756142 Fe3+ + 0.254849 L-Glutamine + 0.254849 L-Glutamate + 0.59329 Glycine + 0.208303 GTP + 47.0666 H2O + 0.0917461 L-Histidine + 0.281354 L-Isoleucine + 0.189029 Potassium + 0.436303 L-Leucine + 0.332324 L-Lysine + 0.148832 L-Methionine + 0.00840103 Magnesium + 0.000215957 5,10-Methylenetetrahydrofolate + 0.000669178 Mn2+ + 9.68419e-05 Menaquinol 8 + 0.00177318 Nicotinamide adenine dinucleotide + 0.000432883 Nicotinamide adenine dinucleotide phosphate + 0.179414 L-Phenylalanine + 0.214074 L-Proline + 0.000215957 Pyridoxal 5'-phosphate + 0.000215957 Riboflavin + 0.208977 L-Serine + 0.004201 Sulfate + 0.000215957 5,6,7,8-Tetrahydrofolate + 0.000215957 Thiamine diphosphate + 0.245675 L-Threonine + 0.0550478 L-Tryptophan + 0.133541 L-Tyrosine + 0.0968419 Undecaprenyl-diphospho-N-acetylmuramoyl-(N-acetylglucosamine)-L-ala-D-glu-meso-2,6-diaminopimeloyl-D-ala-D-ala + 0.139553 UTP + 0.409798 L-Valine + 0.000330231 Zinc => 52.2462 ADP + 52.2462 H+ + 52.242 Phosphate + 0.749462 Diphosphate | cytosol | - | - | -
FLDO: NAD(P)H-flavin oxidoreductase | Reduced FMN + Nicotinamide adenine dinucleotide phosphate => FMN + H+ + Nicotinamide adenine dinucleotide phosphate - reduced | cytosol | 1.5.1.39 | WP_092092220.1 | -
GTHPe_1: Glutathione peroxidase | Oxidized glutathione + 2 H2O <=> 2 Reduced glutathione + Hydrogen peroxide | extracellular space | - | WP_092093641.1 | -
HMGCOASi: Hydroxymethylglutaryl CoA synthase (ir) | Acetoacetyl-CoA + Acetyl-CoA + H2O => Coenzyme A + H+ + Hydroxymethylglutaryl CoA | cytosol | 2.3.3.10 | WP_092092932.1 | -
HMGCOARi: Hydroxymethylglutaryl CoA reductase (ir) | 2 H+ + 2 Nicotinamide adenine dinucleotide phosphate - reduced + Hydroxymethylglutaryl CoA => Coenzyme A + 2 Nicotinamide adenine dinucleotide phosphate + R Mevalonate | cytosol | 1.1.1.34 | WP_092092947.1 | -
NCTPPRT: Nicotinate phosphoribosyltransferase | Nicotinate D-ribonucleotide + Diphosphate <=> H+ + Nicotinate + 5-Phospho-alpha-D-ribose 1-diphosphate | cytosol | - | WP_047390746.1 | -
PGM_1: Phosphoglycerate mutase | 3-Phospho-D-glycerate <=> D-Glycerate 2-phosphate | cytosol | 5.4.2.12 | WP_092092079.1 or WP_092093644.1 | -

Genes: WP_092093057.1, WP_092092220.1, WP_092093641.1, WP_092092947.1, WP_092092932.1, WP_047390746.1, WP_092092079.1, WP_092093644.1